Protein modification > glycosylation > O-linked glycosylation > serine/threonine O-linked glycosylation
Magnolia biondii, MapMan bin assignment (PLAZA 5.0)

Identifier: 18.1.2.2
Parent bin: Protein modification > glycosylation > O-linked glycosylation
Child terms with annotated genes: Protein modification > glycosylation > O-linked glycosylation > serine/threonine O-linked glycosylation > O-fucosyltransferase (SPY) (1); Protein modification > glycosylation > O-linked glycosylation > serine/threonine O-linked glycosylation > N-acetylglucosamine transferase (SEC) (1); Protein modification > glycosylation > O-linked glycosylation > serine/threonine O-linked glycosylation > O-fucosyltransferase (OFT1) (2)

Protein modification > glycosylation > O-linked glycosylation > serine/threonine O-linked glycosylation > O-fucosyltransferase (SPY) (1):
MBI05_g03435_MAGBIO

Protein modification > glycosylation > O-linked glycosylation > serine/threonine O-linked glycosylation > N-acetylglucosamine transferase (SEC) (1):
- MBI07_g12178_MAGBIO

Protein modification > glycosylation > O-linked glycosylation > serine/threonine O-linked glycosylation > O-fucosyltransferase (OFT1) (2):
MBI18_g43439_MAGBIO, MBI18_g45403_MAGBIO
